Neomoorella carbonis ACPs
=========================

Carbohydrate-active enzymes of this genome, by CAZy family (locus or protein name [GenBank protein]).
Taxonomy ID: 3062783
Lineage: cellular organisms; Bacteria; Bacillati; Bacillota; Clostridia; Neomoorellales; Neomoorellaceae; Neomoorella
Glycoside Hydrolases (GH) in 11 proteins; GlycosylTransferases (GT) in 27 proteins; Carbohydrate Esterases (CE) in 6 proteins; Carbohydrate-Binding Modules (CBM) in 9 proteins

GH15
  MCACP_20970 [WXJ95603.1]
  MCACP_15840 [WXJ95100.1]
  MCACP_00100 [WXJ93568.1]
GH18
  MCACP_16230 (YdhD) [WXJ95139.1]
GH23
  MCACP_03150 (Mltf_1) [WXJ93854.1]
  MCACP_20180 (SlT) [WXJ95526.1]
  MCACP_18320 (Mltf_2) [WXJ95348.1]
GH26
  MCACP_22860 [WXJ95792.1]
  MCACP_24210 [WXJ95927.1]
GH57
  MCACP_20990 [WXJ95605.1]
GH176
  MCACP_15730 [WXJ95089.1]
GT2
  MCACP_15120 [WXJ95028.1]
  MCACP_03130 [WXJ93852.1]
  MCACP_20110 [WXJ95520.1]
  MCACP_12080 [WXJ94733.1]
  MCACP_12070 (ArnC) [WXJ94732.1]
  MCACP_04350 (MshB) [WXJ93971.1]
GT4
  MCACP_00890 (Pimb_1) (fragment) [WXJ93641.1]
  MCACP_12120 (Msha_3) [WXJ94737.1]
  MCACP_15140 (Pimb_2) [WXJ95030.1]
  MCACP_07560 (Msha_1) [WXJ94283.1]
  MCACP_07550 (PglJ) [WXJ94282.1]
  MCACP_15110 (Msha_4) [WXJ95027.1]
  MCACP_15720 (CotsA) [WXJ95088.1]
  MCACP_21140 [WXJ95620.1]
  MCACP_07610 (EpsD) [WXJ94288.1]
  MCACP_12100 (Msha_2) [WXJ94735.1]
  MCACP_12090 [WXJ94734.1]
  MCACP_07570 [WXJ94284.1]
  MCACP_13060 [WXJ94829.1]
GT5
  MCACP_21160 (GlgA) [WXJ95622.1]
GT20
  MCACP_15740 (OtsA) [WXJ95090.1]
GT26
  MCACP_26680 (TagA) [WXJ96169.1]
GT28
  MCACP_08880 (MurG) [WXJ94415.1]
GT51
  MCACP_19080 (MtgA) [WXJ95424.1]
GT119
  MCACP_05930 (MrdB) [WXJ94122.1]
  MCACP_09590 (RodA) [WXJ94484.1]
  MCACP_08870 (FtsW) [WXJ94414.1]
CE4
  MCACP_03790 [WXJ93918.1]
  MCACP_00630 [WXJ93615.1]
  MCACP_00970 [WXJ93649.1]
  MCACP_11870 [WXJ94712.1]
  MCACP_20260 [WXJ95533.1]
CE9
  MCACP_07430 (NagA) [WXJ94270.1]
CBM50
  MCACP_23350 (CwlS) [WXJ95841.1]
  MCACP_22900 [WXJ95796.1]
  MCACP_27240 [WXJ96225.1]
CBM50+CBM50
  MCACP_14620 [WXJ94979.1]
  MCACP_00770 [WXJ93629.1]
  MCACP_27040 [WXJ96205.1]
  MCACP_15200 [WXJ95036.1]
CBM50+CBM50+CBM50
  MCACP_03260 [WXJ93865.1]
CBMnc
  MCACP_21310 [WXJ95637.1]